Peptidoglycan biosynthesis in Thermodesulfatator autotrophicus

Class: Cell wall biogenesis. Proteins placed by automatic annotation (unreviewed entries).

Member: D-alanine--D-alanine ligase (EC 6.3.2.4). Genes: ddl (TH606_06675, A0A177E7S7)
  2 D-alanine + ATP = D-alanyl-D-alanine + ADP + phosphate + H(+) [RHEA:11224]
Member: UDP-N-acetylmuramate dehydrogenase (EC 1.3.1.98). Genes: murB (TH606_03935, A0A177E7R3)
  UDP-N-acetyl-alpha-D-muramate + NADP(+) = UDP-N-acetyl-3-O-(1-carboxyvinyl)-alpha-D-glucosamine + NADPH + H(+) [RHEA:12248]
Member: glutamate racemase (EC 5.1.1.3). Genes: murI (TH606_10200, A0A177E4I6)
  L-glutamate = D-glutamate [RHEA:12813]
Member: UDP-N-acetylmuramoyl-L-alanine--D-glutamate ligase (EC 6.3.2.9). Genes: murD (TH606_03920, A0A177E9A1)
  UDP-N-acetyl-alpha-D-muramoyl-L-alanine + D-glutamate + ATP = UDP-N-acetyl-alpha-D-muramoyl-L-alanyl-D-glutamate + ADP + phosphate + H(+) [RHEA:16429]
Member: UDP-N-acetylglucosamine 1-carboxyvinyltransferase (EC 2.5.1.7). Genes: murA (TH606_08375, A0A177E812)
  phosphoenolpyruvate + UDP-N-acetyl-alpha-D-glucosamine = UDP-N-acetyl-3-O-(1-carboxyvinyl)-alpha-D-glucosamine + phosphate [RHEA:18681]
Member: UDP-N-acetylmuramate--L-alanine ligase (EC 6.3.2.8). Genes: murC (TH606_03930, A0A177E9X4)
  UDP-N-acetyl-alpha-D-muramate + L-alanine + ATP = UDP-N-acetyl-alpha-D-muramoyl-L-alanine + ADP + phosphate + H(+) [RHEA:23372]
Member: UDP-N-acetylmuramoyl-L-alanyl-D-glutamate--2,6-diaminopimelate ligase (EC 6.3.2.13). Genes: murE (TH606_03905, A0A177E7R5)
  UDP-N-acetyl-alpha-D-muramoyl-L-alanyl-D-glutamate + meso-2,6-diaminopimelate + ATP = UDP-N-acetyl-alpha-D-muramoyl-L-alanyl-gamma-D-glutamyl-meso-2,6-diaminopimelate + ADP + phosphate + H(+) [RHEA:23676]
Member: UDP-N-acetylmuramoyl-tripeptide--D-alanyl-D-alanine ligase (EC 6.3.2.10). Genes: murF (TH606_03910, A0A177E879)
  D-alanyl-D-alanine + UDP-N-acetyl-alpha-D-muramoyl-L-alanyl-gamma-D-glutamyl-meso-2,6-diaminopimelate + ATP = UDP-N-acetyl-alpha-D-muramoyl-L-alanyl-gamma-D-glutamyl-meso-2,6-diaminopimeloyl-D-alanyl-D-alanine + ADP + phosphate + H(+) [RHEA:28374]
Member: phospho-N-acetylmuramoyl-pentapeptide-transferase (EC 2.7.8.13). Genes: mraY (TH606_03915, A0A177EAF0)
  UDP-N-acetyl-alpha-D-muramoyl-L-alanyl-gamma-D-glutamyl-meso-2,6-diaminopimeloyl-D-alanyl-D-alanine + di-trans,octa-cis-undecaprenyl phosphate = di-trans,octa-cis-undecaprenyl diphospho-N-acetyl-alpha-D-muramoyl-L-alanyl-D-glutamyl-meso-2,6-diaminopimeloyl-D-alanyl-D-alanine + UMP [RHEA:28386]
Member: undecaprenyldiphospho-muramoylpentapeptide beta-N-acetylglucosaminyltransferase (EC 2.4.1.227). Genes: murG (TH606_03925, A0A177E923)
  di-trans,octa-cis-undecaprenyl diphospho-N-acetyl-alpha-D-muramoyl-L-alanyl-D-glutamyl-meso-2,6-diaminopimeloyl-D-alanyl-D-alanine + UDP-N-acetyl-alpha-D-glucosamine = di-trans,octa-cis-undecaprenyl diphospho-[N-acetyl-alpha-D-glucosaminyl-(1->4)]-N-acetyl-alpha-D-muramoyl-L-alanyl-D-glutamyl-meso-2,6-diaminopimeloyl-D-alanyl-D-alanine + UDP + H(+) [RHEA:31227]
Other members. Genes: TH606_05790 (A0A177E7D6), TH606_05580 (A0A177E878), murJ (TH606_04615, A0A177EA82)
